Organism: Sus scrofa
Source: Rat Genome Database Pathway Ontology annotations
Evidence codes: ISO sequence orthology

Genes annotated directly: ISO from SMPDB (25):
LTA4H, PLA2G4B, ALOX12B, ALOX15B, CYP2E1, LOC110255237, LTC4S, PTGES, PTGDS, CYP2U1, LOC110259329, AKR1C1, EPHX2, TBXAS1, GPX1, LOC110256483, ALOX12, PRXL2B, LOC110261221, ALOX15, PTGS2, CYP2B6B, ALOX5, PTGS1, PTGIS

Pathway: etodolac pharmacodynamics pathway
The pathway of etodolac-target interaction and of the biochemical or physiological responses to drug. The drug is a cyclooxygenase (COX) inhibitor with a preference for COX-2 enzyme. Genetic variations can cause differences in the response of the organism to the drug.
Identifier: PW:0002042
Parent terms: is a etodolac drug pathway
